Organism: Homo sapiens

Predicted complexes listed under this subunit:
- SLC7A5, [this subunit] [hu.MAP2]

Subunit: NCSTN